Pyruvate fermentation to lactate in Notechis scutatus

Class: Fermentation. Proteins placed by automatic annotation (unreviewed entries).

Sub-pathway: (S)-lactate from pyruvate
Step 1 of 1: L-lactate dehydrogenase (EC 1.1.1.27). Genes: LOC113412570 (A0A6J1U022), LDHB (A0A6J1UUI9)
  (S)-lactate + NAD(+) = pyruvate + NADH + H(+) [RHEA:23444]
